MapMan bin: Cell cycle organisation
Species: Trifolium pratense
Database: MapMan bin assignment (PLAZA 5.0)
Identifier: 13
Child terms with annotated genes: Cell cycle organisation > cell cycle control (100); Cell cycle organisation > DNA replication (107); Cell cycle organisation > mitosis and meiosis (194); Cell cycle organisation > cytokinesis (112); Cell cycle organisation > organellar DNA replication (33); Cell cycle organisation > organelle division (34); Cell cycle organisation > germline development (25)

Cell cycle organisation > cell cycle control (100):
TPR.G10044 TPR.G10069 TPR.G10255 TPR.G11933 TPR.G1266 TPR.G1275 TPR.G1301 TPR.G13460 TPR.G13485 TPR.G13859 TPR.G1388 TPR.G14081 TPR.G14476 TPR.G16426 TPR.G17063 TPR.G18051 TPR.G18292 TPR.G18560 TPR.G18572 TPR.G19461 TPR.G19549 TPR.G20089 TPR.G20321 TPR.G21287 TPR.G21795
TPR.G22678 TPR.G22790 TPR.G23268 TPR.G23470 TPR.G23474 TPR.G23561 TPR.G24241 TPR.G25214 TPR.G25558 TPR.G25580 TPR.G25590 TPR.G25601 TPR.G26037 TPR.G27184 TPR.G27186 TPR.G28354 TPR.G28416 TPR.G28428 TPR.G28766 TPR.G29974 TPR.G30019 TPR.G30109 TPR.G30730 TPR.G30839 TPR.G31694
TPR.G31695 TPR.G31830 TPR.G32135 TPR.G32872 TPR.G3368 TPR.G33713 TPR.G33821 TPR.G33823 TPR.G33836 TPR.G34064 TPR.G34547 TPR.G34633 TPR.G34660 TPR.G34690 TPR.G34773 TPR.G34845 TPR.G35527 TPR.G35731 TPR.G37206 TPR.G37208 TPR.G37222 TPR.G37290 TPR.G37576 TPR.G37843 TPR.G38537
TPR.G38826 TPR.G39065 TPR.G3985 TPR.G40525 TPR.G4218 TPR.G4664 TPR.G4948 TPR.G5439 TPR.G5524 TPR.G5598 TPR.G6092 TPR.G6101 TPR.G6102 TPR.G6416 TPR.G6435 TPR.G6694 TPR.G6901 TPR.G7861 TPR.G8018 TPR.G8543 TPR.G9034 TPR.G9039 TPR.G9630 TPR.G9637 TPR.G9928

Cell cycle organisation > DNA replication (107):
- TPR.G13435
- TPR.G21071
- TPR.G35661
- TPR.G4657
- TPR.G10916
- TPR.G18869
- TPR.G3552
- TPR.G30115
- TPR.G23807
- TPR.G24682
- TPR.G32506
- TPR.G33233
- TPR.G34902
- TPR.G3794
- TPR.G26686
- TPR.G36794
- TPR.G13893
- TPR.G37129
- TPR.G22438
- TPR.G16056
- TPR.G1445
- TPR.G2473
- TPR.G22445
- TPR.G24866
- TPR.G1414
- TPR.G1687
- TPR.G29746
- TPR.G16245
- TPR.G9939
- TPR.G38477
- TPR.G17553
- TPR.G31632
- TPR.G28014
- TPR.G19766
- TPR.G35633
- TPR.G34570
- TPR.G31713
- TPR.G762
- TPR.G15751
- TPR.G36915
- TPR.G34287
- TPR.G29742
- TPR.G191
- TPR.G25402
- TPR.G26572
- TPR.G9934
- TPR.G328
- TPR.G28192
- TPR.G30923
- TPR.G3497
- TPR.G37845
- TPR.G27843
- TPR.G17277
- TPR.G5928
- TPR.G30513
- TPR.G18851
- TPR.G9831
- TPR.G21184
- TPR.G38130
- TPR.G12401
- TPR.G14862
- TPR.G2021
- TPR.G6256
- TPR.G15740
- TPR.G22107
- TPR.G15844
- TPR.G20467
- TPR.G11138
- TPR.G37387
- TPR.G22485
- TPR.G16138
- TPR.G5425
- TPR.G25009
- TPR.G24917
- TPR.G16152
- TPR.G12326
- TPR.G10431
- TPR.G23127
- TPR.G26904
- TPR.G28801
- TPR.G15595
- TPR.G6418
- TPR.G39916
- TPR.G19233
- TPR.G25250
- TPR.G31897
- TPR.G3376
- TPR.G25532
- TPR.G25364
- TPR.G13461
- TPR.G17231
- TPR.G2466
- TPR.G1424
- TPR.G12058
- TPR.G9412
- TPR.G18209
- TPR.G30851
- TPR.G15812
- TPR.G25818
- TPR.G7417
- TPR.G29743
- TPR.G27119
- TPR.G4047
- TPR.G19809
- TPR.G23346
- TPR.G2804
- TPR.G35218

Cell cycle organisation > mitosis and meiosis (194):
TPR.G10018 TPR.G10155 TPR.G10304 TPR.G10740 TPR.G10758 TPR.G10916 TPR.G11027 TPR.G1155 TPR.G1199 TPR.G12027 TPR.G12054 TPR.G12058 TPR.G12244 TPR.G1242 TPR.G12609 TPR.G12905 TPR.G1293 TPR.G12965 TPR.G13306 TPR.G13308 TPR.G13408 TPR.G13700 TPR.G14176 TPR.G14231 TPR.G14357
TPR.G1478 TPR.G15397 TPR.G15403 TPR.G15823 TPR.G16482 TPR.G165 TPR.G16719 TPR.G16752 TPR.G17277 TPR.G17513 TPR.G17534 TPR.G17616 TPR.G17841 TPR.G1806 TPR.G18109 TPR.G18117 TPR.G1877 TPR.G18800 TPR.G18966 TPR.G18982 TPR.G19287 TPR.G19329 TPR.G19359 TPR.G19496 TPR.G19659
TPR.G19888 TPR.G20 TPR.G2021 TPR.G20467 TPR.G21085 TPR.G2149 TPR.G21584 TPR.G21742 TPR.G22099 TPR.G22177 TPR.G2233 TPR.G22340 TPR.G22378 TPR.G22441 TPR.G22749 TPR.G23002 TPR.G23101 TPR.G23346 TPR.G23583 TPR.G23873 TPR.G23973 TPR.G24001 TPR.G24027 TPR.G24077 TPR.G24098
TPR.G2466 TPR.G24832 TPR.G24911 TPR.G25285 TPR.G25337 TPR.G25338 TPR.G25379 TPR.G25501 TPR.G25676 TPR.G25784 TPR.G25821 TPR.G25834 TPR.G25965 TPR.G26007 TPR.G26106 TPR.G26112 TPR.G26175 TPR.G26295 TPR.G26309 TPR.G26357 TPR.G26890 TPR.G26936 TPR.G26948 TPR.G27400 TPR.G28067
TPR.G28283 TPR.G28353 TPR.G29429 TPR.G2943 TPR.G29493 TPR.G2961 TPR.G2984 TPR.G30153 TPR.G30287 TPR.G30295 TPR.G30761 TPR.G3083 TPR.G31026 TPR.G31325 TPR.G31352 TPR.G31804 TPR.G32017 TPR.G32121 TPR.G32138 TPR.G3224 TPR.G32282 TPR.G32417 TPR.G3256 TPR.G32857 TPR.G32886
TPR.G33174 TPR.G3331 TPR.G33581 TPR.G33715 TPR.G33838 TPR.G33889 TPR.G34046 TPR.G34449 TPR.G34847 TPR.G35058 TPR.G35222 TPR.G35525 TPR.G35843 TPR.G35912 TPR.G36125 TPR.G36529 TPR.G36607 TPR.G36682 TPR.G36829 TPR.G37194 TPR.G37223 TPR.G37539 TPR.G37571 TPR.G37746 TPR.G37751
TPR.G37878 TPR.G37914 TPR.G37967 TPR.G37996 TPR.G38000 TPR.G38250 TPR.G38290 TPR.G38315 TPR.G38386 TPR.G38454 TPR.G38758 TPR.G38768 TPR.G38846 TPR.G38929 TPR.G40282 TPR.G4243 TPR.G444 TPR.G4630 TPR.G4785 TPR.G5425 TPR.G5739 TPR.G5772 TPR.G5949 TPR.G5976 TPR.G5981
TPR.G6147 TPR.G6661 TPR.G6687 TPR.G674 TPR.G7041 TPR.G7268 TPR.G742 TPR.G7497 TPR.G762 TPR.G7790 TPR.G7886 TPR.G7904 TPR.G8035 TPR.G8250 TPR.G8288 TPR.G8515 TPR.G9425 TPR.G9532 TPR.G9679

Cell cycle organisation > cytokinesis (112):
- TPR.G10071
- TPR.G10297
- TPR.G10390
- TPR.G10661
- TPR.G11350
- TPR.G11389
- TPR.G11592
- TPR.G11881
- TPR.G11958
- TPR.G12121
- TPR.G12178
- TPR.G12298
- TPR.G12305
- TPR.G12507
- TPR.G12513
- TPR.G12933
- TPR.G13829
- TPR.G13913
- TPR.G14004
- TPR.G14552
- TPR.G14635
- TPR.G14760
- TPR.G1487
- TPR.G14899
- TPR.G14957
- TPR.G15280
- TPR.G15283
- TPR.G16634
- TPR.G17140
- TPR.G1722
- TPR.G17349
- TPR.G17490
- TPR.G17492
- TPR.G17503
- TPR.G18018
- TPR.G18044
- TPR.G18098
- TPR.G18171
- TPR.G18275
- TPR.G19134
- TPR.G19192
- TPR.G19254
- TPR.G19394
- TPR.G19567
- TPR.G19589
- TPR.G20611
- TPR.G20842
- TPR.G20980
- TPR.G21684
- TPR.G23543
- TPR.G25229
- TPR.G25594
- TPR.G25860
- TPR.G25906
- TPR.G25910
- TPR.G26318
- TPR.G26532
- TPR.G26537
- TPR.G26540
- TPR.G26708
- TPR.G26873
- TPR.G27508
- TPR.G27558
- TPR.G27565
- TPR.G28043
- TPR.G28615
- TPR.G28617
- TPR.G28740
- TPR.G28741
- TPR.G29444
- TPR.G29484
- TPR.G2992
- TPR.G30548
- TPR.G32284
- TPR.G32663
- TPR.G33178
- TPR.G33190
- TPR.G33423
- TPR.G33489
- TPR.G3377
- TPR.G3421
- TPR.G34738
- TPR.G35238
- TPR.G35364
- TPR.G35800
- TPR.G36284
- TPR.G36327
- TPR.G36335
- TPR.G36732
- TPR.G36796
- TPR.G36883
- TPR.G37583
- TPR.G37639
- TPR.G39264
- TPR.G40334
- TPR.G4215
- TPR.G4312
- TPR.G4905
- TPR.G5095
- TPR.G5227
- TPR.G5477
- TPR.G6113
- TPR.G6371
- TPR.G6652
- TPR.G7556
- TPR.G7734
- TPR.G7934
- TPR.G8315
- TPR.G8772
- TPR.G8809
- TPR.G9468
- TPR.G9859

Cell cycle organisation > organellar DNA replication (33):
TPR.G1253 TPR.G36660 TPR.G23541 TPR.G25997 TPR.G6578 TPR.G9470 TPR.G36949 TPR.G6945 TPR.G16586 TPR.G17734 TPR.G13775 TPR.G13421 TPR.G16585 TPR.G34631 TPR.G16487 TPR.G25234 TPR.G33277 TPR.G29117 TPR.G35728 TPR.G13680 TPR.G12110 TPR.G32755 TPR.G35494 TPR.G15179 TPR.G39062
TPR.G95 TPR.G24010 TPR.G39992 TPR.G11887 TPR.G39482 TPR.G36938 TPR.G26792 TPR.G15143

Cell cycle organisation > organelle division (34):
TPR.G9318 TPR.G28029 TPR.G19551 TPR.G20257 TPR.G38133 TPR.G9906 TPR.G33305 TPR.G12960 TPR.G30749 TPR.G28096 TPR.G18336 TPR.G32223 TPR.G14924 TPR.G2437 TPR.G33515 TPR.G15576 TPR.G28159 TPR.G9125 TPR.G23345 TPR.G19890 TPR.G12660 TPR.G40295 TPR.G18656 TPR.G31481 TPR.G9509
TPR.G15747 TPR.G19358 TPR.G2891 TPR.G28613 TPR.G38809 TPR.G23545 TPR.G37775 TPR.G30647 TPR.G17207

Cell cycle organisation > germline development (25):
- TPR.G13564
- TPR.G14183
- TPR.G18627
- TPR.G21185
- TPR.G24458
- TPR.G24946
- TPR.G29612
- TPR.G31851
- TPR.G32195
- TPR.G3442
- TPR.G34447
- TPR.G36297
- TPR.G3775
- TPR.G37900
- TPR.G4219
- TPR.G4995
- TPR.G6715
- TPR.G7645
- TPR.G8411
- TPR.G8467
- TPR.G858
- TPR.G8950
- TPR.G9115
- TPR.G9672
- TPR.G9950
